Disease: autosomal dominant nonsyndromic deafness 78
Species: Mus musculus
Database: Rat Genome Database disease ontology annotations
Description: An autosomal dominant nonsyndromic deafness characterized by congenital onset of profound bilateral sensorineural hearing loss affecting all frequencies that has material basis in heterozygous mutation in the carboxy-terminal domain of the SLC12A2 gene on chromosome 5q23.3.
Identifier: DOID:0112159
Synonyms: autosomal dominant deafness 78; DFNA78; HEARING LOSS, AUTOSOMAL DOMINANT 78
Parent terms: is a autosomal dominant nonsyndromic deafness
Evidence codes: ISO sequence orthology

Genes annotated directly (1):
- Slc12a2 (solute carrier family 12, member 2): ISO from OMIM; ISO from ClinVar PMID:25741868
